Lipid IV(A) biosynthesis in Shewanella bicestrii

Class: Glycolipid biosynthesis. Proteins placed by automatic annotation (unreviewed entries).

Sub-pathway: lipid IV(A) from (3R)-3-hydroxytetradecanoyl-[acyl-carrier-protein] and UDP-N-acetyl-alpha-D-glucosamine
Step 1 of 6: acyl-[acyl-carrier-protein]--UDP-N-acetylglucosamine O-acyltransferase (EC 2.3.1.129). Genes: lpxA (CF168_06885, A0A220UKI1)
  a (3R)-hydroxyacyl-[ACP] + UDP-N-acetyl-alpha-D-glucosamine = a UDP-3-O-[(3R)-3-hydroxyacyl]-N-acetyl-alpha-D-glucosamine + holo-[ACP] [RHEA:67812]
Step 2 of 6: UDP-3-O-acyl-N-acetylglucosamine deacetylase (EC 3.5.1.108). Genes: lpxC (CF168_02040, A0A220UIL3)
  a UDP-3-O-[(3R)-3-hydroxyacyl]-N-acetyl-alpha-D-glucosamine + H2O = a UDP-3-O-[(3R)-3-hydroxyacyl]-alpha-D-glucosamine + acetate [RHEA:67816]
Step 4 of 6: UDP-2,3-diacylglucosamine diphosphatase (EC 3.6.1.54). Genes: lpxH (CF168_07575, A0A220UKW1)
  UDP-2-N,3-O-bis[(3R)-3-hydroxytetradecanoyl]-alpha-D-glucosamine + H2O = 2-N,3-O-bis[(3R)-3-hydroxytetradecanoyl]-alpha-D-glucosaminyl 1-phosphate + UMP + 2 H(+) [RHEA:25213]
Step 6 of 6: tetraacyldisaccharide 4'-kinase (EC 2.7.1.130). Genes: lpxK (CF168_07980, A0A220UL33)
  a lipid A disaccharide + ATP = a lipid IVA + ADP + H(+) [RHEA:67840]
